Protein biosynthesis > organelle machinery > plastidial ribosome > small ribosomal subunit proteome
Oryza sativa Kitaake, MapMan bin assignment (PLAZA 5.0)

Identifier: 17.7.2.2
Parent bin: Protein biosynthesis > organelle machinery > plastidial ribosome
Child terms with annotated genes: Protein biosynthesis > organelle machinery > plastidial ribosome > small ribosomal subunit proteome > component psRPS1 (1); Protein biosynthesis > organelle machinery > plastidial ribosome > small ribosomal subunit proteome > component psRPS10 (1); Protein biosynthesis > organelle machinery > plastidial ribosome > small ribosomal subunit proteome > component psRPS11 (1); Protein biosynthesis > organelle machinery > plastidial ribosome > small ribosomal subunit proteome > component psRPS13 or mtRPS13 (1); Protein biosynthesis > organelle machinery > plastidial ribosome > small ribosomal subunit proteome > component psRPS14 (1); Protein biosynthesis > organelle machinery > plastidial ribosome > small ribosomal subunit proteome > component psRPS15 (5); Protein biosynthesis > organelle machinery > plastidial ribosome > small ribosomal subunit proteome > component psRPS16 (2); Protein biosynthesis > organelle machinery > plastidial ribosome > small ribosomal subunit proteome > component psRPS17 (1); Protein biosynthesis > organelle machinery > plastidial ribosome > small ribosomal subunit proteome > component psRPS18 (2); Protein biosynthesis > organelle machinery > plastidial ribosome > small ribosomal subunit proteome > component psRPS19 (2); Protein biosynthesis > organelle machinery > plastidial ribosome > small ribosomal subunit proteome > component psRPS2 (4); Protein biosynthesis > organelle machinery > plastidial ribosome > small ribosomal subunit proteome > component psRPS20 (1); Protein biosynthesis > organelle machinery > plastidial ribosome > small ribosomal subunit proteome > component psRPS21 or mtRPS21 (3); Protein biosynthesis > organelle machinery > plastidial ribosome > small ribosomal subunit proteome > component psPSRP2 (1); Protein biosynthesis > organelle machinery > plastidial ribosome > small ribosomal subunit proteome > component psPSRP3 (1); Protein biosynthesis > organelle machinery > plastidial ribosome > small ribosomal subunit proteome > component psPSRP4 (1); Protein biosynthesis > organelle machinery > plastidial ribosome > small ribosomal subunit proteome > component psRPS3 (3); Protein biosynthesis > organelle machinery > plastidial ribosome > small ribosomal subunit proteome > component psRPS4 (1); Protein biosynthesis > organelle machinery > plastidial ribosome > small ribosomal subunit proteome > component psRPS5 (1); Protein biosynthesis > organelle machinery > plastidial ribosome > small ribosomal subunit proteome > component psRPS6 (1); Protein biosynthesis > organelle machinery > plastidial ribosome > small ribosomal subunit proteome > component psRPS7 (5); Protein biosynthesis > organelle machinery > plastidial ribosome > small ribosomal subunit proteome > component psRPS8 (7); Protein biosynthesis > organelle machinery > plastidial ribosome > small ribosomal subunit proteome > component psRPS9 (1)

Protein biosynthesis > organelle machinery > plastidial ribosome > small ribosomal subunit proteome > component psRPS1 (1):
- OsKitaake03g156400

Protein biosynthesis > organelle machinery > plastidial ribosome > small ribosomal subunit proteome > component psRPS10 (1):
- OsKitaake03g074500

Protein biosynthesis > organelle machinery > plastidial ribosome > small ribosomal subunit proteome > component psRPS11 (1):
- OsKitaake09g021100

Protein biosynthesis > organelle machinery > plastidial ribosome > small ribosomal subunit proteome > component psRPS13 or mtRPS13 (1):
OsKitaake03g306800

Protein biosynthesis > organelle machinery > plastidial ribosome > small ribosomal subunit proteome > component psRPS14 (1):
OsKitaake10g068205

Protein biosynthesis > organelle machinery > plastidial ribosome > small ribosomal subunit proteome > component psRPS15 (5):
- OsKitaake08g086200
- OsKitaake12g159500
- OsKitaake01g066180
- OsKitaake10g165807
- OsKitaake10g165817

Protein biosynthesis > organelle machinery > plastidial ribosome > small ribosomal subunit proteome > component psRPS16 (2):
- OsKitaake04g165100
- OsKitaake10g097401

Protein biosynthesis > organelle machinery > plastidial ribosome > small ribosomal subunit proteome > component psRPS17 (1):
- OsKitaake04g320800

Protein biosynthesis > organelle machinery > plastidial ribosome > small ribosomal subunit proteome > component psRPS18 (2):
OsKitaake01g191200, OsKitaake07g082766

Protein biosynthesis > organelle machinery > plastidial ribosome > small ribosomal subunit proteome > component psRPS19 (2):
OsKitaake04g165400, OsKitaake09g073000

Protein biosynthesis > organelle machinery > plastidial ribosome > small ribosomal subunit proteome > component psRPS2 (4):
- OsKitaake10g067900
- OsKitaake01g357800
- OsKitaake02g155725
- OsKitaake10g068524

Protein biosynthesis > organelle machinery > plastidial ribosome > small ribosomal subunit proteome > component psRPS20 (1):
OsKitaake01g278700

Protein biosynthesis > organelle machinery > plastidial ribosome > small ribosomal subunit proteome > component psRPS21 or mtRPS21 (3):
OsKitaake02g069600, OsKitaake08g015500, OsKitaake08g015700

Protein biosynthesis > organelle machinery > plastidial ribosome > small ribosomal subunit proteome > component psPSRP2 (1):
OsKitaake09g033200

Protein biosynthesis > organelle machinery > plastidial ribosome > small ribosomal subunit proteome > component psPSRP3 (1):
OsKitaake04g155900

Protein biosynthesis > organelle machinery > plastidial ribosome > small ribosomal subunit proteome > component psPSRP4 (1):
OsKitaake05g060000

Protein biosynthesis > organelle machinery > plastidial ribosome > small ribosomal subunit proteome > component psRPS3 (3):
- OsKitaake07g262533
- OsKitaake11g188000
- OsKitaakeM050701

Protein biosynthesis > organelle machinery > plastidial ribosome > small ribosomal subunit proteome > component psRPS4 (1):
- OsKitaake10g067865

Protein biosynthesis > organelle machinery > plastidial ribosome > small ribosomal subunit proteome > component psRPS5 (1):
- OsKitaake03g229300

Protein biosynthesis > organelle machinery > plastidial ribosome > small ribosomal subunit proteome > component psRPS6 (1):
- OsKitaake03g410400

Protein biosynthesis > organelle machinery > plastidial ribosome > small ribosomal subunit proteome > component psRPS7 (5):
OsKitaake07g119150, OsKitaakeM051501, OsKitaake02g153701, OsKitaake10g134901, OsKitaake04g051800

Protein biosynthesis > organelle machinery > plastidial ribosome > small ribosomal subunit proteome > component psRPS8 (7):
OsKitaake07g262200, OsKitaake03g268600, OsKitaake01g354700, OsKitaake12g069176, OsKitaake11g187700, OsKitaake01g354301, OsKitaake09g073500

Protein biosynthesis > organelle machinery > plastidial ribosome > small ribosomal subunit proteome > component psRPS9 (1):
- OsKitaake03g353700
